# Exopolysaccharide biosynthesis - Rhizobium lentis
KEGG pathway rln00543
Organism: Rhizobium lentis (Prokaryotes > Bacteria > Alphaproteobacteria > Rhizobium)
Genes are placed on KEGG's reference pathway by orthology. The organism may not use every step.
Class: Metabolism > Glycan biosynthesis and metabolism

Extracellular polysaccharides or exopolysaccharides (EPS) are diverse macromolecules synthesized by microorganisms and secreted into the surrounding environment. Major parts of biofilms for bacterial communities are formed by exopolysaccharides, such as colonic acid, alginate, Psl polysaccharide, poly-N-acetyl-glucosamine and vibrio polysaccharide. Other examples of EPSs include amylovoran and stewartan in plant-pathogenic bacteria, as well as industrially used xanthan.

## Genes
  cysE (J0663_06085): serine O-acetyltransferase [K00640; EC 2.3.1.30]
  cysE (J0663_18915): serine O-acetyltransferase [K00640; EC 2.3.1.30]
  J0663_08260: glycosyltransferase family 4 protein [K13657; EC 2.4.1.252]
  J0663_04660: sugar transferase [K16566]
  J0663_09815: acyltransferase [K16568]
  J0663_04370: sugar transferase [K25902]
  J0663_03815: glucuronosyltransferase [K25903]
  J0663_03820: glucuronosyltransferase [K25904]
  J0663_03775: glycosyltransferase family 2 protein [K25905]
  J0663_03735: glycosyltransferase [K25906; EC 2.4.1.-]
  J0663_03770: glycosyltransferase family 2 protein [K25907]
  J0663_03765: glycosyltransferase family 2 protein [K25908]
  J0663_03760: galactosyl transferase [K25911]
  J0663_03740: acyltransferase [K25912]
  J0663_03745: polysaccharide pyruvyl transferase family protein [K21154; EC 2.5.1.98]
  J0663_03755: polysaccharide pyruvyl transferase family protein [K25913]
